EMBL GEMs Lactobacillus vini DSM 20605: Butanoate metabolism
Organism: Lactobacillus vini DSM 20605
6 reactions and 3 genes.
The model file names no subsystems; reactions are grouped by the subsystem or pathway that their identifiers have in BiGG, VMH, KEGG or MetaCyc, so a group may be only a fragment of its pathway.

1. R R  butanediol dehydrogenase, EC 1.1.1.4
   NAD+ + R R 2 3 Butanediol ⇌ H+ + NADH + R Acetoin  (cytosol)
   Genes: WP_010580689.1

2. Acetoin dehydrogenase, EC 1.1.1.303
   NAD+ + R Acetoin → H+ + NADH + Diacetyl  (cytosol)
   Genes: WP_010579801.1

3. Acetoin dehydrogenase
   NADP+ + R Acetoin → H+ + NADPH + Diacetyl  (cytosol)
   Genes: WP_010579801.1

4. Butyrate kinase, EC 2.7.2.7
   ATP + Butyrate (n-C4:0) → ADP + Butanoyl phosphate  (cytosol)

5. Phosphate butyryltransferase, EC 2.3.1.19
   Butanoyl-CoA + Phosphate ⇌ CoA + Butanoyl phosphate  (cytosol)
   Genes: WP_010580714.1

6. HCO3 equilibration reaction, EC 4.2.1.1
   CO2 + H2O ⇌ H+ + Bicarbonate  (cytosol)
   Genes: none (spontaneous)

Genes: WP_010579801.1, WP_010580689.1, WP_010580714.1